AMP biosynthesis via de novo pathway in Gordonia hirsuta DSM 44140 = NBRC 16056

Class: Purine metabolism. Proteins placed by automatic annotation (unreviewed entries).

Sub-pathway: AMP from IMP
Step 1 of 2: adenylosuccinate synthase (EC 6.3.4.4). Genes: purA (GOHSU_41_00030, L7LCM9)
  IMP + L-aspartate + GTP = N(6)-(1,2-dicarboxyethyl)-AMP + GDP + phosphate + 2 H(+) [RHEA:15753]
Step 2 of 2: adenylosuccinate lyase (EC 4.3.2.2). Genes: purB (GOHSU_14_00670, L7L6X3)
  (2S)-2-[5-amino-1-(5-phospho-beta-D-ribosyl)imidazole-4-carboxamido]succinate = 5-amino-1-(5-phospho-beta-D-ribosyl)imidazole-4-carboxamide + fumarate [RHEA:23920]
  N(6)-(1,2-dicarboxyethyl)-AMP = fumarate + AMP [RHEA:16853]
